Organism: Sphaerisporangium krabiense. Proteins placed by automatic annotation (unreviewed entries).

Sub-pathway: L-threonine from L-aspartate
Step 1 of 5: aspartate kinase (EC 2.7.2.4). Genes: BJ981_002043 (A0A7W8Z2S3), BJ981_000489 (A0A7W9DP04)
  L-aspartate + ATP = 4-phospho-L-aspartate + ADP [RHEA:23776]
Step 2 of 5: aspartate-semialdehyde dehydrogenase (EC 1.2.1.11). Genes: asd (BJ981_002042, A0A7W8Z2P0)
  L-aspartate 4-semialdehyde + phosphate + NADP(+) = 4-phospho-L-aspartate + NADPH + H(+) [RHEA:24284]
Step 3 of 5: homoserine dehydrogenase (EC 1.1.1.3). Genes: BJ981_000142 (A0A7W9DMM0)
  L-homoserine + NAD(+) = L-aspartate 4-semialdehyde + NADH + H(+) [RHEA:15757]
  L-homoserine + NADP(+) = L-aspartate 4-semialdehyde + NADPH + H(+) [RHEA:15761]
Step 4 of 5: homoserine kinase (EC 2.7.1.39). Genes: thrB (BJ981_000137, A0A7W8YZ07)
  L-homoserine + ATP = O-phospho-L-homoserine + ADP + H(+) [RHEA:13985]
Step 5 of 5: threonine synthase (EC 4.2.3.1). Genes: BJ981_000138 (A0A7W8YZ15)
  O-phospho-L-homoserine + H2O = L-threonine + phosphate [RHEA:10840]

Pathway: L-threonine biosynthesis (amino-acid biosynthesis) in Sphaerisporangium krabiense.
